Organism: Aneurinibacillus aneurinilyticus ATCC 12856. Proteins placed by automatic annotation (unreviewed entries).

Sub-pathway: N-formimidoyl-L-glutamate from L-histidine
Step 1 of 3: histidine ammonia-lyase (EC 4.3.1.3). Genes: hutH (HMPREF0083_02869, U1YE70)
  L-histidine = trans-urocanate + NH4(+) [RHEA:21232]
Step 2 of 3: urocanate hydratase (EC 4.2.1.49). Genes: hutU (HMPREF0083_04537, U1WYP6), HMPREF0083_04536 (U1Y5E8), hutU (HMPREF0083_03848, U1Y7B9)
  4-imidazolone-5-propanoate = trans-urocanate + H2O [RHEA:13101]
Step 3 of 3: imidazolonepropionase (EC 3.5.2.7). Genes: hutI (HMPREF0083_03847, U1YB81)
  4-imidazolone-5-propanoate + H2O = N-formimidoyl-L-glutamate [RHEA:23660]

Sub-pathway: L-glutamate from N-formimidoyl-L-glutamate (hydrolase route)
Step 1 of 1: formimidoylglutamase (EC 3.5.3.8). Genes: hutG (HMPREF0083_02401, U1X3K2), hutG (HMPREF0083_03955, U1Y704)
  N-formimidoyl-L-glutamate + H2O = formamide + L-glutamate [RHEA:22492]

Pathway: L-histidine degradation into L-glutamate (amino-acid degradation) in Aneurinibacillus aneurinilyticus ATCC 12856.
